Isomerases: intramolecular lyases (EC 5.5) in the metabolic network seed_Seed272560_3 of Burkholderia pseudomallei (strain K96243)

- 2,5-Dihydro-5-oxofuran-2-acetate lyase (decyclizing) (rxn02782): cis,cis-muconate + H(+) <=> (S)-muconolactone [cytoplasm]. Genes: peg.1940. EC 5.5.1.1
- 2-Carboxy-2,5-dihydro-5-oxofuran-2-acetate lyase (decyclizing) (rxn02369): 3-carboxy-cis,cis-muconate + H(+) <=> (R)-2-(carboxymethyl)-5-oxo-2,5-dihydro-2-furoate [cytoplasm]. Genes: peg.700. EC 5.5.1.2
